L-proline biosynthesis in Acidipropionibacterium jensenii

Class: Amino-acid biosynthesis. Proteins placed by automatic annotation (unreviewed entries).

Sub-pathway: L-glutamate 5-semialdehyde from L-glutamate
Step 1 of 2: glutamate 5-kinase (EC 2.7.2.11). Genes: proB (NCTC13652_00645, A0A448NX48)
  L-glutamate + ATP = L-glutamyl 5-phosphate + ADP [RHEA:14877]
Step 2 of 2: glutamate-5-semialdehyde dehydrogenase (EC 1.2.1.41). Genes: proA (NCTC13652_00644, A0A3S4YVZ8)
  L-glutamate 5-semialdehyde + phosphate + NADP(+) = L-glutamyl 5-phosphate + NADPH + H(+) [RHEA:19541]

Sub-pathway: L-proline from L-glutamate 5-semialdehyde
Step 1 of 1: pyrroline-5-carboxylate reductase (EC 1.5.1.2). Genes: proC_2 (NCTC13652_02037, A0A3S4US04)
  L-proline + NAD(+) = (S)-1-pyrroline-5-carboxylate + NADH + 2 H(+) [RHEA:14105]
  L-proline + NADP(+) = (S)-1-pyrroline-5-carboxylate + NADPH + 2 H(+) [RHEA:14109]
Step 1 of 1: pyrroline-5-carboxylate reductase (EC 1.5.1.2). Genes: proC_1 (NCTC13652_01365, A0A3S4YP18)
  L-proline + NADP(+) = (S)-1-pyrroline-5-carboxylate + NADPH + 2 H(+) [RHEA:14109]
  L-proline + NAD(+) = (S)-1-pyrroline-5-carboxylate + NADH + 2 H(+) [RHEA:14105]

Not placed at a step:
Other members. Genes: rocD2 (NCTC13652_00246, A0A3S4W6T6)
